One subsystem of AGORA2 Prevotella micans F0438, a genome-scale metabolic model of Prevotella micans F0438, version 2.01: 23 reactions and 16 genes.
Reactions are grouped by the subsystem they have in other AGORA2 strains.

reaction | equation | compartment | EC | gene rule | PMID
4-amino-4-deoxychorismate synthase | chorismate + L-glutamine → 4-amino-4-deoxychorismate + L-glutamate | cytoplasm | 2.6.1.85 | HMPREF9140_RS03760 or HMPREF9140_RS03760 or HMPREF9140_RS01280 | -
4-aminobenzoate synthase | 4-amino-4-deoxychorismate → 4-Aminobenzoate + H+ + Pyruvate | cytoplasm | 4.1.3.38 | HMPREF9140_RS01275 | -
dihydropteroate synthase | 2-Amino-4-hydroxy-6-hydroxymethyl-7,8-dihydropteridine + 4-Aminobenzoate → Dihydropteroate + H2O | cytoplasm | 2.5.1.15 | HMPREF9140_RS08050 | -
dihydrofolate synthase | ATP + Dihydropteroate + L-glutamate → ADP + 7,8-Dihydrofolate + H+ + phosphate | cytoplasm | 6.3.2.12 | HMPREF9140_RS04505 and HMPREF9140_RS04505 | -
dihydrofolate reductase | 7,8-Dihydrofolate + NADP+ ⇌ Folate + NADPH | cytoplasm | 1.5.1.3 | HMPREF9140_RS05355 | -
Dihydrofolate Reductase | 7,8-Dihydrofolate + H+ + NADPH ⇌ NADP+ + 5,6,7,8-Tetrahydrofolate | cytoplasm | 1.5.1.3 | HMPREF9140_RS05355 | -
TetrahydrofolateL-glutamate gamma-ligase (ADP-forming) | ATP + L-glutamate + 5,6,7,8-Tetrahydrofolate → ADP + H+ + phosphate + Tetrahydrofolyl-[Glu](2) | cytoplasm | 6.3.2.17 | HMPREF9140_RS04505 and HMPREF9140_RS04505 | -
Formate-Tetrahydrofolate Ligase | ATP + Formate + 5,6,7,8-Tetrahydrofolate → 10-Formyltetrahydrofolate + ADP + phosphate | cytoplasm | 6.3.2.17 | HMPREF9140_RS07085 | -
Folylpolyglutamate Synthetase (10Fthf) | 10-Formyltetrahydrofolate + ATP + 4 L-glutamate → 10-formyltetrahydrofolate-[Glu](5) + ADP + 3 H2O + H+ + phosphate | cytoplasm | 6.3.2.17 | HMPREF9140_RS04505 and HMPREF9140_RS04505 | -
Methenyltetrahydrofolate Cyclohydrolase | H2O + 5,10-Methenyltetrahydrofolate ⇌ 10-Formyltetrahydrofolate + H+ | cytoplasm | 3.5.4.9 | HMPREF9140_RS07085 or (HMPREF9140_RS03670 and HMPREF9140_RS03670) | -
Glutamate formiminotransferase (EC 2.1.2.5) @ Glutamate formyltransferase | 5-Formiminotetrahydrofolate + L-glutamate ⇌ N-Formimidoyl-L-glutamate + H+ + 5,6,7,8-Tetrahydrofolate | cytoplasm | 2.1.2.5 | HMPREF9140_RS07800 | -
dihydropteroate synthase | 2-Amino-4-hydroxy-6-hydroxymethyl-7,8-dihydropteridine diphosphate + 4-Aminobenzoate → Dihydropteroate + Diphosphate | cytoplasm | 2.5.1.15 | HMPREF9140_RS08050 | -
alkaline phosphatase (Dihydroneopterin) | 7,8-dihydroneopterin 3-triphosphate(4-) + 3 H2O → Dihydroneopterin + 2 H+ + 3 phosphate | cytoplasm | 3.1.3.1 | HMPREF9140_RS10390 or HMPREF9140_RS02430 | -
dihydroneopterin aldolase | Dihydroneopterin → 2-Amino-4-hydroxy-6-hydroxymethyl-7,8-dihydropteridine + glycolaldehyde | cytoplasm | 4.1.2.25 | HMPREF9140_RS03100 | -
2-amino-4-hydroxy-6-hydroxymethyldihydropteridine diphosphokinase | 2-Amino-4-hydroxy-6-hydroxymethyl-7,8-dihydropteridine + ATP → 2-Amino-4-hydroxy-6-hydroxymethyl-7,8-dihydropteridine diphosphate + AMP + H+ | cytoplasm | 2.7.6.3 | HMPREF9140_RS05605 | -
Meso-diaminopimelate D-dehydrogenase | meso-2,6-Diaminoheptanedioate + H2O + NADP+ ⇌ H+ + L-2-Amino-6-oxopimelate + NADPH + Ammonium | cytoplasm | 1.4.1.16 | HMPREF9140_RS01905 | -
5-Formethyltetrahydrofolate Cyclo-Ligase | 5-formyltetrahydrofolate(2-) + ATP → ADP + 5,10-Methenyltetrahydrofolate + phosphate | cytoplasm | 6.3.3.2 | HMPREF9140_RS09585 | -
Methylenetetrahydrofolate Dehydrogenase (NADP) | 5,10-Methylenetetrahydrofolate + NADP+ ⇌ 5,10-Methenyltetrahydrofolate + NADPH | cytoplasm | 1.5.1.5 | HMPREF9140_RS03670 and HMPREF9140_RS03670 | -
GTP 7, 8-8, 9-Dihydrolase | GTP + H2O → Formamidopyrimidine nucleoside triphosphate | cytoplasm | 3.5.4.16 | HMPREF9140_RS09210 | -
Formamidopyrimidine Nucleoside Triphosphate 7, 8-8, 9-Dihydrolase | Formamidopyrimidine nucleoside triphosphate + H2O → 2,5-Diaminopyrimidine nucleoside triphosphate + Formate + H+ | cytoplasm | 3.5.4.16 | HMPREF9140_RS09210 | -
GTP 7, 8-8, 9-Dihydrolase | 2,5-Diaminopyrimidine nucleoside triphosphate → 2,5-Diamino-6-(5-triphosphoryl-3,4-trihydroxy-2-oxopentyl)- amino-4-oxopyrimidine | cytoplasm | 3.5.4.16 | HMPREF9140_RS09210 | -
2-Amino-4-Hydroxy-6- (Erythro-1, 2, 3-Trihydroxypropyl) Dihydropteridine Triphosphate 7, 8-8, 9-Dihydrolase | 7,8-dihydroneopterin 3-triphosphate(4-) + H2O → 2,5-Diamino-6-(5-triphosphoryl-3,4-trihydroxy-2-oxopentyl)- amino-4-oxopyrimidine | cytoplasm | 3.5.4.16 | HMPREF9140_RS09210 | -
5-Methyltetrahydrofolate:NAD+ Oxidoreductase / Ec:1.5.1.20 | 5-Methyltetrahydrofolate + NAD+ ⇌ 2 H+ + 5,10-Methylenetetrahydrofolate + NADH | cytoplasm | 1.5.1.20 | - | -

Subsystem: Folate metabolism